Attenuation phase

Organism: Mus musculus
Source: Reactome R-MMU-3371568

Inferred computationally, by protein orthology, from the curated human pathway; names of forms and residue numbers follow that pathway's proteins.

Part of: HSF1-dependent transactivation

References, PMID: 9499401, 9649501, 1936996, 18657505, 19229036

Steps (the source gives no order; links and order are inferred where one step's product is used by another):

Step 1: HSP70:DNAJB1 binds HSF1
Equation: HSF1 trimer:target gene + HSP70:DNAJB1 → HSP70:DNAJB1:HSF1 trimer:target gene
Location: nucleoplasm
Where:
  HSF1 trimer:target gene = complex of Ghost homologue of HSF1 target gene, HSF1 trimer
  HSF1 trimer = complex of 3 hC36,103-HSF1
  hC36,103-HSF1: with L-cystine (cross-link) at 103, L-cystine (cross-link) at 36
  HSP70:DNAJB1 = complex of HSPA (HSP70) proteins, DNAJB1 dimer
  HSPA (HSP70) proteins = any of Homologues of HSPA1A, HSPA8, HSPA2, HSPA1L
  Homologues of HSPA1A = any of HSPA1A (Hspa1b), HSPA1A
  DNAJB1 dimer = complex of 2 DNAJB1
  HSP70:DNAJB1:HSF1 trimer:target gene = complex of HSF1 trimer:target gene, HSP70:DNAJB1
References, PMID: 9499401, 1628823, 1607379
Leads to: step 2

Step 2: HSF1 acetylation at Lys80
Equation: Ac-CoA + HSP70:DNAJB1:HSF1 trimer:target gene → HSP70:DNAJB1:Ac-K80-HSF1 trimer:target gene + CoA
Location: nucleoplasm
Catalyst: CBP/p300, protein N-acetyltransferase activity
Where:
  Ac-CoA = acetyl-CoA(4-)
  HSP70:DNAJB1:Ac-K80-HSF1 trimer:target gene = complex of HSP70:DNAJB1, Ac-K80-HSF1 trimer, Ghost homologue of HSF1 target gene
  Ac-K80-HSF1 trimer = complex of 3 Ac-K80-hC36,103-HSF1
  Ac-K80-hC36,103-HSF1: with L-cystine (cross-link) at 103, L-cystine (cross-link) at 36, N6-acetyl-L-lysine at 80
  CoA = coenzyme A(4-)
  CBP/p300 = any of CREBBP, EP300(2-2414)
References, PMID: 23861773, 19229036

Step 3: HSP90:FKBP4:PTGES3 binds HSF1 trimer
Equation: HSP90:FKBP4:PTGES3 + HSF1 trimer → HSF1 trimer:HSP90:FKBP4:PTGES3
Location: nucleoplasm
Where:
  HSP90:FKBP4:PTGES3 = complex of PTGES3, HSP90:HSP90, FKBP4(2-459)
  HSP90:HSP90 = any of HSP90, HSP90-beta dimer
  HSP90 = complex of 2 Hsp90aa1(2-732)
  HSP90-beta dimer = complex of 2 Hsp90ab1
  HSF1 trimer:HSP90:FKBP4:PTGES3 = complex of PTGES3, HSP90:HSP90, FKBP4(2-459), HSF1 trimer
References, PMID: 11583998, 9222609

Step 4: HSBP1 binds HSF1 trimer
Equation: HSBP1 hexamer + HSF1 trimer → HSBP1:HSF1 trimer
Location: nucleoplasm
Where:
  HSBP1 hexamer = complex of 2 HSBP1 trimer
  HSBP1 trimer = complex of 3 HSBP1
  HSBP1:HSF1 trimer = complex of HSBP1 hexamer, HSF1 trimer
References, PMID: 9649501

Participating genes (14): Crebbp, Dnajb1, Ep300, Fkbp4, Hsbp1, Hsf1, Hsp90aa1, Hsp90ab1, Hspa1a, Hspa1b, Hspa1l, Hspa2, Hspa8, Ptges3